Galactose degradation II

Organism: Zea mays
Source: Plant Reactome R-ZMA-1119452; GO: beta-D-galactose catabolic process via UDP-galactose, Leloir pathway (GO:0033499)

Inferred computationally, by protein orthology, from the curated rice pathway; names of forms and residue numbers follow that pathway's proteins.

Parent pathway: Carbohydrate metabolism

Steps, following the curated links (steps without a link are placed after those that make their inputs), forming a cycle whose starting point here is arbitrary:

(1) UTP--glucose-1-phosphate uridylyltransferase
Equation: PPi + UDP-Glc → G1P + UTP
Location: cytosol
Catalysed by: Homologues of UTP--glucose-1-phosphate uridylyltransferase (LOC_OS09G38030.1), UTP:glucose-1-phosphate uridylyltransferase activity (EC 2.7.7.9)
Where:
  UDP-Glc = UDP-alpha-D-glucose(2-)
  G1P = alpha-D-glucose 1-phosphate(2-)
  Homologues of UTP--glucose-1-phosphate uridylyltransferase (LOC_OS09G38030.1) = any of LOC100191846, LOC100191463
Follows, from another pathway: Phosphoglucomutase (in Starch biosynthesis)
Followed by: step 3, step 2
Leads on, in another pathway, to: Phosphoglucomutase (in Starch biosynthesis); Sucrose-phosphate synthase (in Sucrose biosynthesis); Phosphoglucomutase (plastid stroma) (in Starch biosynthesis)

(2) UDP-glucose 4-epimerase
Equation: UDP-Gal → UDP-Glc
Location: cytosol
Catalysed by: UDP-glucose 4-epimerase, UDP-glucose 4-epimerase activity (EC 5.1.3.2)
Where:
  UDP-Gal = UDP-alpha-D-galactose(2-)
  UDP-glucose 4-epimerase = any of LOC100193772, Homologues of NAD dependent epimerase/dehydratase family protein (LOC_OS09G15420.1), LOC100284107
  Homologues of NAD dependent epimerase/dehydratase family protein (LOC_OS09G15420.1) = any of LOC100283489, LOC100303816
Followed by: step 3, step 1, step 4

(3) Sucrose synthase
Equation: Fru + UDP-Glc → Suc + UDP
Location: cytosol
Catalysed by: sucrose synthase, sucrose synthase activity (EC 2.4.1.13)
Where:
  Fru = D-fructose
  Suc = sucrose
  sucrose synthase = any of LOC103654087, Homologues of sucrose synthase (LOC_OS03G22120.1), SUS1, SH-1
  Homologues of sucrose synthase (LOC_OS03G22120.1) = any of Zm00001eb016250, LOC103634623
Followed by: step 1

(4) UDP-glucose 6-dehydrogenase
Equation: UDP-Glc + H2O + 2 NAD+ → UDP-GlcA + 2 NADH
Location: cytosol
Catalysed by: Homologues of UDP-glucose 6-dehydrogenase (LOC_OS12G25690.1), UDP-glucose 6-dehydrogenase activity (EC 1.1.1.22)
Where:
  UDP-GlcA = UDP-alpha-D-glucuronate(3-)
  Homologues of UDP-glucose 6-dehydrogenase (LOC_OS12G25690.1) = any of LOC100279549, LOC100282847
Leads on, in another pathway, to: UDP-glucuronate decarboxylase (in UDP-D-xylose biosynthesis)

(5) Galactokinase
Equation: ATP + Gal → Gal1P + ADP
Location: cytosol
Catalysed by: LOC100284953, galactokinase activity (EC 2.7.1.6)
Where:
  Gal = aldehydo-D-galactose
  Gal1P = alpha-D-galactose 1-phosphate

Participating genes (14): LOC100191463, LOC100191846, LOC100193772, LOC100279549, LOC100282847, LOC100283489, LOC100284107, LOC100284953, LOC100303816, LOC103634623, LOC103654087, SH-1, SUS1, Zm00001eb016250